# Inositol phosphate metabolism - Cannabis sativa (hemp)
KEGG pathway csav00562
Organism: Cannabis sativa (hemp) (Eukaryotes > Plants > Eudicots > Hemp family)
Projected from a reference pathway through KEGG orthologs, so not all of it need apply to this organism.
Class: Metabolism > Carbohydrate metabolism

Inositol phosphate metabolism, Ins(1,3,4)P3 => phytate (module M00132, complete in this genome)
1. 1D-myo-Inositol 1,3,4-trisphosphate => 1D-myo-Inositol 1,3,4,6-tetrakisphosphate. ATP + 1D-myo-Inositol 1,3,4-trisphosphate <=> ADP + 1D-myo-Inositol 1,3,4,6-tetrakisphosphate (R03429, EC 2.7.1.159). Catalysed by inositol-1,3,4-trisphosphate 5/6-kinase / inositol-tetrakisphosphate 1-kinase: 115695287, 115716459, 133031693, 133038085; inositol-1,3,4-trisphosphate 5/6-kinase: 115721106.
2. 1D-myo-Inositol 1,3,4,6-tetrakisphosphate => 1D-myo-Inositol 1,3,4,5,6-pentakisphosphate. ATP + 1D-myo-Inositol 1,3,4,6-tetrakisphosphate <=> ADP + 1D-myo-Inositol 1,3,4,5,6-pentakisphosphate (R03478, EC 2.7.1.140). Catalysed by inositol-polyphosphate multikinase: 115698255, 115716475, 115716479.
3. 1D-myo-Inositol 1,3,4,5,6-pentakisphosphate => Phytic acid. Phytic acid + ADP <=> 1D-myo-Inositol 1,3,4,5,6-pentakisphosphate + ATP (R05202, EC 2.7.1.158). Catalysed by inositol-pentakisphosphate 2-kinase: 115709262.

Inositol phosphate metabolism, PI=> PIP2 => Ins(1,4,5)P3 => Ins(1,3,4,5)P4 (module M00130, partly present)
1. 1-Phosphatidyl-D-myo-inositol => 1-Phosphatidyl-1D-myo-inositol 4-phosphate. ATP + 1-Phosphatidyl-D-myo-inositol <=> ADP + 1-Phosphatidyl-1D-myo-inositol 4-phosphate (R03361, EC 2.7.1.67). Catalysed by phosphatidylinositol 4-kinase A: 115703150, 115716399; phosphatidylinositol 4-kinase B: 115714923.
2. 1-Phosphatidyl-1D-myo-inositol 4-phosphate => 1-Phosphatidyl-D-myo-inositol 4,5-bisphosphate. ATP + 1-Phosphatidyl-1D-myo-inositol 4-phosphate <=> ADP + 1-Phosphatidyl-D-myo-inositol 4,5-bisphosphate (R03469, EC 2.7.1.68). Catalysed by 1-phosphatidylinositol-4-phosphate 5-kinase: 115697219, 115698691, 115707172, 115709904, 115724997.
3. 1-Phosphatidyl-D-myo-inositol 4,5-bisphosphate => D-myo-Inositol 1,4,5-trisphosphate. 1-Phosphatidyl-D-myo-inositol 4,5-bisphosphate + H2O <=> D-myo-Inositol 1,4,5-trisphosphate + 1,2-Diacyl-sn-glycerol (R03435, EC 3.1.4.11). Catalysed by phosphatidylinositol phospholipase C, delta: 115696899, 115706257, 115718479, 115719659.
4. D-myo-Inositol 1,4,5-trisphosphate => 1D-myo-Inositol 1,3,4,5-tetrakisphosphate. Reaction R03433. No gene is listed for this step.

Further reactions
* 1D-myo-Inositol 1,3,4,5-tetrakisphosphate => 1D-myo-Inositol 1,3,4-trisphosphate. 1D-myo-Inositol 1,3,4,5-tetrakisphosphate + H2O <=> 1D-myo-Inositol 1,3,4-trisphosphate + Orthophosphate (R03430, EC 3.1.3.56). Catalysed by type I inositol polyphosphate 5-phosphatase IP5P1/2: 115715716.
* 1D-myo-Inositol 1,3,4-trisphosphate => D-myo-Inositol 3,4-bisphosphate. 1D-myo-Inositol 1,3,4-trisphosphate + H2O <=> D-myo-Inositol 3,4-bisphosphate + Orthophosphate (R03427, EC 3.1.3.57). Catalysed by 3'(2'), 5'-bisphosphate nucleotidase / inositol polyphosphate 1-phosphatase: 115714349.
* 1D-myo-Inositol 3-phosphate => myo-Inositol. 1D-myo-Inositol 3-phosphate + H2O <=> myo-Inositol + Orthophosphate (R01187, EC 3.1.3.25). Catalysed by myo-inositol-1(or 4)-monophosphatase: 115697640; inositol-phosphate phosphatase / L-galactose 1-phosphate phosphatase: 115707333; inositol-phosphate phosphatase / L-galactose 1-phosphate phosphatase / histidinol-phosphatase: 115695844.
* 1-Phosphatidyl-D-myo-inositol => Inositol 1-phosphate. 1-Phosphatidyl-D-myo-inositol + H2O <=> Inositol 1-phosphate + 1,2-Diacyl-sn-glycerol (R03332, EC 3.1.4.11, 3.1.4.3). Catalysed by phospholipase C: 115709713, 115719187, 115719453; phosphatidylinositol phospholipase C, delta: 115696899, 115706257, 115718479, 115719659.
* Inositol 1-phosphate => myo-Inositol. Inositol 1-phosphate + H2O <=> myo-Inositol + Orthophosphate (R01185, EC 3.1.3.25). Catalysed by myo-inositol-1(or 4)-monophosphatase: 115697640; inositol-phosphate phosphatase / L-galactose 1-phosphate phosphatase: 115707333; inositol-phosphate phosphatase / L-galactose 1-phosphate phosphatase / histidinol-phosphatase: 115695844.
* 3-Oxopropanoate => Acetyl-CoA. 3-Oxopropanoate + CoA + NAD+ <=> Acetyl-CoA + CO2 + NADH + H+ (R00705, EC 1.2.1.18, 1.2.1.27). Catalysed by malonate-semialdehyde dehydrogenase (acetylating) / methylmalonate-semialdehyde dehydrogenase: 115712420, 115719268.
* 3-Oxopropanoate => Acetyl-CoA. 3-Oxopropanoate + CoA + NADP+ <=> Acetyl-CoA + CO2 + NADPH + H+ (R00706, EC 1.2.1.18). Catalysed by malonate-semialdehyde dehydrogenase (acetylating) / methylmalonate-semialdehyde dehydrogenase: 115712420, 115719268.
* Glycerone phosphate => D-Glyceraldehyde 3-phosphate. D-Glyceraldehyde 3-phosphate <=> Glycerone phosphate (R01015, EC 5.3.1.1). Catalysed by triosephosphate isomerase (TIM): 115704378, 115706046, 133033090.
* myo-Inositol => D-Glucuronate. myo-Inositol + Oxygen <=> D-Glucuronate + H2O (R01184, EC 1.13.99.1). Catalysed by inositol oxygenase: 115705058, 115707556, 115707575, 115722958.
* myo-Inositol => 1-Phosphatidyl-D-myo-inositol. CDP-diacylglycerol + myo-Inositol <=> CMP + 1-Phosphatidyl-D-myo-inositol (R01802, EC 2.7.8.11). Catalysed by CDP-diacylglycerol--inositol 3-phosphatidyltransferase: 115707523, 115708996.
* 1-Phosphatidyl-D-myo-inositol => 1-Phosphatidyl-1D-myo-inositol 3-phosphate. ATP + 1-Phosphatidyl-D-myo-inositol <=> ADP + 1-Phosphatidyl-1D-myo-inositol 3-phosphate (R03362, EC 2.7.1.137). Catalysed by phosphatidylinositol 3-kinase: 115713047.
* 1-Phosphatidyl-1D-myo-inositol 3-phosphate => 1-Phosphatidyl-D-myo-inositol. 1-Phosphatidyl-1D-myo-inositol 3-phosphate + H2O <=> 1-Phosphatidyl-D-myo-inositol + Orthophosphate (R03363, EC 3.1.3.67). Catalysed by phosphatidylinositol-3,4,5-trisphosphate 3-phosphatase and dual-specificity protein phosphatase PTEN: 115701316, 115702729, 115702971.
* Phosphatidylinositol-3,4,5-trisphosphate => 1-Phosphatidyl-D-myo-inositol 4,5-bisphosphate. Phosphatidylinositol-3,4,5-trisphosphate + H2O <=> 1-Phosphatidyl-D-myo-inositol 4,5-bisphosphate + Orthophosphate (R04513, EC 3.1.3.67). Catalysed by phosphatidylinositol-3,4,5-trisphosphate 3-phosphatase and dual-specificity protein phosphatase PTEN: 115701316, 115702729, 115702971.
* 1-Phosphatidyl-1D-myo-inositol 3-phosphate => 1-Phosphatidyl-1D-myo-inositol 3,5-bisphosphate. ATP + 1-Phosphatidyl-1D-myo-inositol 3-phosphate <=> ADP + 1-Phosphatidyl-1D-myo-inositol 3,5-bisphosphate (R05802, EC 2.7.1.150). Catalysed by 1-phosphatidylinositol-3-phosphate 5-kinase: 115705492, 115707180, 115709620, 115712761.
* 1-Phosphatidyl-1D-myo-inositol 3,5-bisphosphate => 1-Phosphatidyl-1D-myo-inositol 5-phosphate. 1-Phosphatidyl-1D-myo-inositol 3,5-bisphosphate + H2O <=> 1-Phosphatidyl-1D-myo-inositol 5-phosphate + Orthophosphate (R10928, EC 3.1.3.95). Catalysed by myotubularin-related protein 1/2: 115706104.
* 1-Phosphatidyl-1D-myo-inositol 3,5-bisphosphate => 1-Phosphatidyl-1D-myo-inositol 3-phosphate. 1-Phosphatidyl-1D-myo-inositol 3,5-bisphosphate + H2O <=> 1-Phosphatidyl-1D-myo-inositol 3-phosphate + Orthophosphate (R12124, EC 3.1.3.-). Catalysed by phosphatidylinositol 3,5-bisphosphate 5-phosphatase: 115707158, 115708316, 115714680.
* 1-Phosphatidyl-1D-myo-inositol 4-phosphate => 1-Phosphatidyl-D-myo-inositol. 1-Phosphatidyl-1D-myo-inositol 4-phosphate + H2O <=> 1-Phosphatidyl-D-myo-inositol + Orthophosphate (R11680, EC 3.1.3.-). Catalysed by phosphatidylinositol 4-phosphatase: 115697357, 115702611.
* myo-Inositol => 1D-myo-Inositol 3-phosphate. ATP + myo-Inositol <=> ADP + 1D-myo-Inositol 3-phosphate (R07279, EC 2.7.1.64). Catalysed by 1D-myo-inositol 3-kinase: 115705104.
* D-myo-Inositol 1,4,5-trisphosphate => 1D-myo-Inositol 1,4-bisphosphate. D-myo-Inositol 1,4,5-trisphosphate + H2O <=> 1D-myo-Inositol 1,4-bisphosphate + Orthophosphate (R03394, EC 3.1.3.56). Catalysed by type I inositol polyphosphate 5-phosphatase IP5P1/2: 115715716.
* 1D-myo-Inositol 1,4-bisphosphate => myo-Inositol 4-phosphate. 1D-myo-Inositol 1,4-bisphosphate + H2O <=> myo-Inositol 4-phosphate + Orthophosphate (R03393, EC 3.1.3.57). Catalysed by 3'(2'), 5'-bisphosphate nucleotidase / inositol polyphosphate 1-phosphatase: 115714349.
* myo-Inositol 4-phosphate => myo-Inositol. myo-Inositol 4-phosphate + H2O <=> myo-Inositol + Orthophosphate (R01186, EC 3.1.3.25). Catalysed by myo-inositol-1(or 4)-monophosphatase: 115697640; inositol-phosphate phosphatase / L-galactose 1-phosphate phosphatase: 115707333; inositol-phosphate phosphatase / L-galactose 1-phosphate phosphatase / histidinol-phosphatase: 115695844.
* D-myo-Inositol 1,4,5-trisphosphate => 1D-myo-Inositol 1,4,5,6-tetrakisphosphate. ATP + D-myo-Inositol 1,4,5-trisphosphate <=> ADP + 1D-myo-Inositol 1,4,5,6-tetrakisphosphate (R05800, EC 2.7.1.151). Catalysed by inositol-polyphosphate multikinase: 115698255, 115716475, 115716479.
* 1D-myo-Inositol 1,4,5,6-tetrakisphosphate => 1D-myo-Inositol 1,3,4,5,6-pentakisphosphate. ATP + 1D-myo-Inositol 1,4,5,6-tetrakisphosphate <=> ADP + 1D-myo-Inositol 1,3,4,5,6-pentakisphosphate (R05801, EC 2.7.1.151). Catalysed by inositol-polyphosphate multikinase: 115698255, 115716475, 115716479.
* 1D-myo-Inositol 1,3,4,5-tetrakisphosphate => D-myo-Inositol 1,4,5-trisphosphate. 1D-myo-Inositol 1,3,4,5-tetrakisphosphate + H2O <=> D-myo-Inositol 1,4,5-trisphosphate + Orthophosphate (R03434, EC 3.1.3.62). Catalysed by multiple inositol-polyphosphate phosphatase / 2,3-bisphosphoglycerate 3-phosphatase: 115706559, 115707290.
* 1D-myo-Inositol 1,3,4-trisphosphate => 1D-myo-Inositol 1,3,4,5-tetrakisphosphate. ATP + 1D-myo-Inositol 1,3,4-trisphosphate <=> ADP + 1D-myo-Inositol 1,3,4,5-tetrakisphosphate (R03428, EC 2.7.1.159). Catalysed by inositol-1,3,4-trisphosphate 5/6-kinase / inositol-tetrakisphosphate 1-kinase: 115695287, 115716459, 133031693, 133038085; inositol-1,3,4-trisphosphate 5/6-kinase: 115721106.
* 1D-myo-Inositol 3,4,5,6-tetrakisphosphate <=> 1D-myo-Inositol 1,3,4,5,6-pentakisphosphate. ATP + 1D-myo-Inositol 3,4,5,6-tetrakisphosphate <=> ADP + 1D-myo-Inositol 1,3,4,5,6-pentakisphosphate (R03479, EC 2.7.1.134). Catalysed by inositol-1,3,4-trisphosphate 5/6-kinase / inositol-tetrakisphosphate 1-kinase: 115695287, 115716459, 133031693, 133038085.
* D-Glucose 6-phosphate <=> 1D-myo-Inositol 3-phosphate (R07324, EC 5.5.1.4). Catalysed by myo-inositol-1-phosphate synthase: 115712828.

Modules complete in this genome
* Inositol phosphate metabolism, Ins(1,3,4)P3 => phytate (M00132)
* UDP-GlcA biosynthesis, myo-inositol => GlcA => UDP-GlcA (M00994)
